# Phytohormone action > abscisic acid > biosynthesis > neoxanthin synthase (ABA4)

Organism: Citrus clementina
Source: MapMan bin assignment (PLAZA 5.0)

Genes assigned to this bin (1):
- LOC18039410 (protein ABA DEFICIENT 4, chloroplastic)

Identifier: 11.1.1.2
Parent bin: Phytohormone action > abscisic acid > biosynthesis
